# Flagellar assembly - Methyloversatilis sp. RAC08
KEGG pathway metr02040
Organism: Methyloversatilis sp. RAC08 (Prokaryotes > Bacteria > Betaproteobacteria > Methyloversatilis)
The steps and any description are KEGG's general ones. This genome's genes are matched to them by orthology.
Class: Cellular Processes > Cell motility

Genes:
fliE (BSY238_3132): flagellar hook-basal body complex protein FliE [K02408]
fliF (BSY238_3129): flagellar M-ring protein FliF [K02409]
fliG (BSY238_3128): flagellar motor switch protein FliG [K02410]
BSY238_3127: flagellar assembly FliH family protein [K02411]
fliI (BSY238_3126): flagellar protein export ATPase FliI [K02412; EC 7.4.2.8]
fliJ (BSY238_3125): flagellar export protein FliJ [K02413]
BSY238_3124: flagellar hook-length control FliK family protein [K02414]
BSY238_3123: flagellar basal body-associated FliL family protein [K02415]
fliM (BSY238_3122): flagellar motor switch protein FliM [K02416]
fliN (BSY238_3121): flagellar motor switch protein FliN [K02417]
fliO (BSY238_3118): flagellar biosynthetic protein FliO [K02418]
fliP (BSY238_3117): flagellar biosynthetic protein FliP [K02419]
fliQ (BSY238_3116): flagellar biosynthetic protein FliQ [K02420]
fliR (BSY238_3115): flagellar biosynthetic protein FliR [K02421]
flhA (BSY238_760): flagellar biosynthesis protein FlhA [K02400]
flhB (BSY238_1029): flagellar biosynthetic protein FlhB [K02401]
flgA (BSY238_752): flagella basal body P-ring formation protein FlgA [K02386]
flgB (BSY238_751): flagellar basal-body rod protein FlgB [K02387]
flgC (BSY238_750): flagellar basal-body rod protein FlgC [K02388]
BSY238_749: hypothetical protein [K02389]
BSY238_748: flagellar hook-basal body family protein [K02390]
flgF (BSY238_747): flagellar basal-body rod protein FlgF [K02391]
flgG (BSY238_746): flagellar basal-body rod protein FlgG [K02392]
BSY238_745: flagellar L-ring family protein [K02393]
BSY238_744: flagellar P-ring family protein [K02394]
flgJ (BSY238_743): flagellar rod assembly protein/muramidase FlgJ [K02395]
flgK (BSY238_741): flagellar hook-associated protein FlgK [K02396]
flgL (BSY238_740): flagellar hook-associated protein 3 [K02397]
BSY238_3150: hypothetical protein [K02406]
BSY238_565: hypothetical protein [K02406]
BSY238_3148: flagellar hook-associated family protein [K02407]
fliS (BSY238_3147): flagellar protein FliS [K02422]
BSY238_3146: flagellar FliT family protein [K02423]
motA (BSY238_2682): flagellar motor stator protein MotA [K02556]
BSY238_756: motA/TolQ/ExbB proton channel family protein [K02556]
BSY238_2683: membrane MotB of proton-channel complex MotA/MotB family protein [K02557]
BSY238_755: membrane MotB of proton-channel complex MotA/MotB family protein [K02557]
flgM (BSY238_753): flagellar biosynthesis anti-sigma factor FlgM [K02398]
BSY238_754: flgN family protein [K02399]
rpoD (BSY238_2279): RNA polymerase sigma factor RpoD [K03086]
BSY238_2680: flagellar transcriptional activator family protein [K02403]
BSY238_2681: flagellar transcriptional activator family protein [K02402]
rpoN (BSY238_1617): RNA polymerase sigma-54 factor [K03092]
BSY238_3131: bacterial regulatory, Fis family protein [K10943]
BSY238_757: RNA polymerase sigma factor, FliA/WhiG family protein [K02405]
